Organism: Deinococcus cavernae. Proteins placed by automatic annotation (unreviewed entries).

Member: D-alanine--D-alanine ligase (EC 6.3.2.4). Genes: ddl (D3875_06190, A0A418V548)
  2 D-alanine + ATP = D-alanyl-D-alanine + ADP + phosphate + H(+) [RHEA:11224]
Member: UDP-N-acetylmuramate dehydrogenase (EC 1.3.1.98). Genes: murB (D3875_14830, A0A418VCD8)
  UDP-N-acetyl-alpha-D-muramate + NADP(+) = UDP-N-acetyl-3-O-(1-carboxyvinyl)-alpha-D-glucosamine + NADPH + H(+) [RHEA:12248]
Member: glutamate racemase (EC 5.1.1.3). Genes: murI (D3875_06075, A0A418V537)
  L-glutamate = D-glutamate [RHEA:12813]
Member: UDP-N-acetylmuramoyl-L-alanine--D-glutamate ligase (EC 6.3.2.9). Genes: murD (D3875_06920, A0A418VC23)
  UDP-N-acetyl-alpha-D-muramoyl-L-alanine + D-glutamate + ATP = UDP-N-acetyl-alpha-D-muramoyl-L-alanyl-D-glutamate + ADP + phosphate + H(+) [RHEA:16429]
Member: UDP-N-acetylglucosamine 1-carboxyvinyltransferase (EC 2.5.1.7). Genes: murA (D3875_20095, A0A418VBX8)
  phosphoenolpyruvate + UDP-N-acetyl-alpha-D-glucosamine = UDP-N-acetyl-3-O-(1-carboxyvinyl)-alpha-D-glucosamine + phosphate [RHEA:18681]
Member: UDP-N-acetylmuramate--L-alanine ligase (EC 6.3.2.8). Genes: murC (D3875_14825, A0A418V928)
  UDP-N-acetyl-alpha-D-muramate + L-alanine + ATP = UDP-N-acetyl-alpha-D-muramoyl-L-alanine + ADP + phosphate + H(+) [RHEA:23372]
Member: UDP-N-acetylmuramoyl-tripeptide--D-alanyl-D-alanine ligase (EC 6.3.2.10). Genes: murF (D3875_18565, A0A418VB40)
  D-alanyl-D-alanine + UDP-N-acetyl-alpha-D-muramoyl-L-alanyl-gamma-D-glutamyl-meso-2,6-diaminopimelate + ATP = UDP-N-acetyl-alpha-D-muramoyl-L-alanyl-gamma-D-glutamyl-meso-2,6-diaminopimeloyl-D-alanyl-D-alanine + ADP + phosphate + H(+) [RHEA:28374]
Member: undecaprenyldiphospho-muramoylpentapeptide beta-N-acetylglucosaminyltransferase (EC 2.4.1.227). Genes: murG (D3875_14820, A0A418V954)
  di-trans,octa-cis-undecaprenyl diphospho-N-acetyl-alpha-D-muramoyl-L-alanyl-D-glutamyl-meso-2,6-diaminopimeloyl-D-alanyl-D-alanine + UDP-N-acetyl-alpha-D-glucosamine = di-trans,octa-cis-undecaprenyl diphospho-[N-acetyl-alpha-D-glucosaminyl-(1->4)]-N-acetyl-alpha-D-muramoyl-L-alanyl-D-glutamyl-meso-2,6-diaminopimeloyl-D-alanyl-D-alanine + UDP + H(+) [RHEA:31227]
Other members. Genes: murE (D3875_13075, A0A418V8D7)

Pathway: peptidoglycan biosynthesis (cell wall biogenesis) in Deinococcus cavernae.
